Organism: Allium sativum
Source: MapMan bin assignment (PLAZA 5.0)

Genes assigned to this bin (13):
Asa7G00364, Asa3G00700, Asa7G01204, Asa3G03316, Asa6G00729, Asa4G02014, Asa7G05130, Asa4G04711, Asa3G00699, Asa1G00594, Asa7G05129, Asa1G00592, Asa6G05697

MapMan bin: Protein biosynthesis > ribosome biogenesis > large ribosomal subunit (LSU) > LSU proteome > component RPL26
Identifier: 17.1.2.1.26
Parent bin: Protein biosynthesis > ribosome biogenesis > large ribosomal subunit (LSU) > LSU proteome
